Protein homeostasis > ubiquitin-proteasome system > ubiquitin-fold protein conjugation > ubiquitin conjugation (ubiquitylation) > polyubiquitination > ligating E3 protein (RGLG)
Oryza sativa Kitaake, MapMan bin assignment (PLAZA 5.0)

Identifier: 19.2.2.1.5.2
Parent bin: Protein homeostasis > ubiquitin-proteasome system > ubiquitin-fold protein conjugation > ubiquitin conjugation (ubiquitylation) > polyubiquitination

Genes assigned to this bin (7):
OsKitaake01g441200, OsKitaake01g480700, OsKitaake06g210200, OsKitaake08g022900, OsKitaake08g197100, OsKitaake09g202200, OsKitaake12g099100
